Protein biosynthesis > organelle machinery > mitochondrial ribosome > large ribosomal subunit proteome > component mtRPL28
Brassica napus, MapMan bin assignment (PLAZA 5.0)

Identifier: 17.7.1.1.25
Parent bin: Protein biosynthesis > organelle machinery > mitochondrial ribosome > large ribosomal subunit proteome

Genes assigned to this bin (5):
- A01p06810
- A08p18600
- C01p07550
- C03p87960
- C03p88060
